L-lysine biosynthesis via AAA pathway in Flavobacterium nackdongense

Class: Amino-acid biosynthesis. Proteins placed by automatic annotation (unreviewed entries).

Sub-pathway: L-lysine from L-alpha-aminoadipate (fungal route)
Step 3 of 3: saccharopine dehydrogenase (NAD(+), L-lysine-forming) (EC 1.5.1.7). Genes: E1750_03935 (A0A4P6Y6H2)
  L-saccharopine + NAD(+) + H2O = L-lysine + 2-oxoglutarate + NADH + H(+) [RHEA:12440]
